One subsystem of Path2Models BMID000000142304, a genome-scale metabolic model of Thielavia terrestris (strain ATCC 38088 / NRRL 8126): 18 reactions and 16 genes.
The model assigns no subsystems; reactions are grouped by the KEGG pathway of their KEGG reaction, so a group may be only a fragment of its pathway. Arrows are two-way because the pipeline did not curate directions.

- 2-oxoglutarate + L-tyrosine zwitterion <=> 3-(4-hydroxyphenyl)pyruvate + L-glutamate in the intracellular. L-tyrosine:2-oxoglutarate aminotransferase (EC 2.6.1.1, 2.6.1.5, 2.6.1.57, 2.6.1.9), encoded by THITE_2121569 or THITE_2097947 or THITE_2116099 or THITE_2122549. KEGG R00734.
- CO(2) + homogentisate <=> 3-(4-hydroxyphenyl)pyruvate + dioxygen in the intracellular. 4-Hydroxyphenylpyruvate:oxygen oxidoreductase (hydroxylating,decarboxylating) (EC 1.13.11.27), encoded by THITE_160560 or THITE_2123700. KEGG R02521.
- H(+) + H2O + dioxygen + L-tyrosine zwitterion <=> H(+) + NH4(+) + 3-(4-hydroxyphenyl)pyruvate + hydrogen peroxide in the intracellular. L-Tyrosine:oxygen oxidoreductase (deaminating) (EC 1.4.3.2), encoded by THITE_2097947 or THITE_2116099 or THITE_2121569 or THITE_2122549. KEGG R00729.
- pyruvate + L-tyrosine zwitterion <=> 3-(4-hydroxyphenyl)pyruvate + L-alanine zwitterion in the intracellular. L-tyrosine:pyruvate aminotransferase (EC 2.6.1.58), encoded by THITE_2097947 or THITE_2116099 or THITE_2121569 or THITE_2122549. KEGG R09254.
- H2O + dioxygen + tyramine <=> NH4(+) + hydrogen peroxide + (4-hydroxyphenyl)acetaldehyde in the intracellular. Tyramine:oxygen oxidoreductase(deaminating)(flavin-containing) (EC 1.4.3.21, 1.4.3.22, 1.4.3.4, 1.4.3.6, 1.4.9.2), encoded by THITE_2110511 or THITE_2117123. KEGG R02382.
- H2O + dopamine + dioxygen <=> 3,4-dihydroxyphenylacetaldehyde + NH4(+) + hydrogen peroxide in the intracellular. 4-(2-Aminoethyl)-1,2-benzenediol:oxygen oxidoreductase(deaminating)(flavin-containing) (EC 1.4.3.21, 1.4.3.4, 1.4.3.6, 1.4.9.2), encoded by THITE_2110511 or THITE_2117123. KEGG R04300.
- H(+) + 4-maleylacetoacetate <=> homogentisate + dioxygen in the intracellular. Homogentisate:oxygen 1,2-oxidoreductase (decyclizing) (EC 1.13.11.5), encoded by THITE_2110483. KEGG R02519.
- 2 H(+) + succinate(2-) + NADPH <=> 4-oxobutanoate + H2O + NADP(+) in the intracellular. Succinate-semialdehyde:NADP+ oxidoreductase (EC 1.2.1.16, 1.2.1.79), encoded by THITE_2120827. KEGG R00714.
- 2 H(+) + NADH(2-) + succinate(2-) <=> 4-oxobutanoate + H2O + NAD(+) in the intracellular. Succinate-semialdehyde:NAD+ oxidoreductase (EC 1.2.1.16, 1.2.1.24), encoded by THITE_2120827. KEGG R00713.
- 3,4-dihydroxyphenylethyleneglycol + NAD(+) <=> H(+) + NADH(2-) + 3,4-dihydroxymandelaldehyde in the intracellular. 3,4-dihydroxyphenylethyleneglycol:NAD+ oxidoreductase (EC 1.1.1.1), encoded by THITE_2106655 or THITE_2171621. KEGG R04880.
- 4-oxobutanoate + pyruvate <=> 4-hydroxy-2-ketopimelate in the intracellular. 4-hydroxy-2-oxo-heptandioate succinate semialdehyde-lyase (pyruvate-forming) (EC 4.1.2.-, 4.1.2.n4), encoded by THITE_2087361. KEGG R01645, R01647.
- 2 H(+) + S-adenosyl-L-homocysteine + L-Normetanephrine <=> H(+) + S-adenosyl-L-methionine + noradrenaline in the intracellular. S-Adenosyl-L-methionine:catechol O-methyltransferase (EC 2.1.1.6), encoded by THITE_2092104. KEGG R02534.
- 2 H(+) + S-adenosyl-L-homocysteine + Metanephrine <=> H(+) + S-adenosyl-L-methionine + R-adrenaline in the intracellular. S-Adenosyl-L-methionine:catechol O-methyltransferase (EC 2.1.1.6), encoded by THITE_2092104. KEGG R02920.
- 2 H(+) + S-adenosyl-L-homocysteine + vanillylmandelate <=> H(+) + S-adenosyl-L-methionine + 3,4-dihydroxymandelate in the intracellular. S-Adenosyl-L-methionine:catechol O-methyltransferase (EC 2.1.1.6), encoded by THITE_2092104. KEGG R04887.
- H(+) + S-adenosyl-L-homocysteine + 3-methoxy-4-hydroxyphenylglycol <=> S-adenosyl-L-methionine + 3,4-dihydroxyphenylethyleneglycol in the intracellular. S-Adenosyl-L-methionine:catechol O-methyltransferase (EC 2.1.1.6), encoded by THITE_2092104. KEGG R04881.
- H(+) + S-adenosyl-L-homocysteine + homovanillate <=> S-adenosyl-L-methionine + (3,4-dihydroxyphenyl)acetate in the intracellular. S-Adenosyl-L-methionine:catechol O-methyltransferase (EC 2.1.1.6), encoded by THITE_2092104. KEGG R03304.
- H(+) + S-adenosyl-L-homocysteine + 3-methoxytyramine <=> S-adenosyl-L-methionine + dopamine in the intracellular. S-Adenosyl-L-methionine:catechol O-methyltransferase (EC 2.1.1.6), encoded by THITE_2092104. KEGG R04301.
- H2O + 4-fumarylacetoacetate(2-) <=> H(+) + acetoacetate + fumarate(2-) in the intracellular. 4-fumarylacetoacetate fumarylhydrolase (EC 3.7.1.2), encoded by THITE_2110538 or THITE_2116354. KEGG R01364.

Genes: THITE_160560, THITE_2123700, THITE_2121569, THITE_2097947, THITE_2116099, THITE_2122549, THITE_2120827, THITE_2092104, THITE_2106655, THITE_2171621, THITE_2110483, THITE_2087361, THITE_2110511, THITE_2117123, THITE_2110538, THITE_2116354

Subsystem: Tyrosine metabolism